# Nucleotide metabolism > pyrimidines > de novo biosynthesis > CTP synthetase (CTPS)

Organism: Solanum lycopersicum
Source: MapMan bin assignment (MapMan store resource 539)

Genes assigned to this bin (3):
- LOC101257698 (uncharacterized LOC101257698)
- LOC101244545 (uncharacterized LOC101244545)
- LOC101247459 (uncharacterized LOC101247459)

Identifier: 6.2.1.6
Parent bin: Nucleotide metabolism > pyrimidines > de novo biosynthesis
